A KEGG organism pathway
Organism: Ailuropoda melanoleuca (giant panda) (Eukaryotes > Animals > Mammals > Carnivora)
Genes are placed on KEGG's reference pathway by orthology. The organism may not use every step.

Reactions:
  OPC8-CoA => trans-2-Enoyl-OPC8-CoA. OPC8-CoA + FAD <=> trans-2-Enoyl-OPC8-CoA + FADH2 (R07888, EC 1.3.3.6). Catalysed by acyl-CoA oxidase: ACOX1 (100471606), ACOX3 (100463549).
  3-Oxo-OPC8-CoA => OPC6-CoA. OPC6-CoA + Acetyl-CoA <=> CoA + 3-Oxo-OPC8-CoA (R07891, EC 2.3.1.16). Catalysed by acetyl-CoA acyltransferase 1: ACAA1 (100475784).
  OPC6-CoA => trans-2-Enoyl-OPC6-CoA. OPC6-CoA + FAD <=> trans-2-Enoyl-OPC6-CoA + FADH2 (R07892, EC 1.3.3.6). Catalysed by acyl-CoA oxidase: ACOX1, ACOX3.
  3-Oxo-OPC6-CoA => OPC4-CoA. OPC4-CoA + Acetyl-CoA <=> CoA + 3-Oxo-OPC6-CoA (R07895, EC 2.3.1.16). Catalysed by acetyl-CoA acyltransferase 1: ACAA1.
  OPC4-CoA => trans-2-Enoyl-OPC4-CoA. OPC4-CoA + FAD <=> trans-2-Enoyl-OPC4-CoA + FADH2 (R07896, EC 1.3.3.6). Catalysed by acyl-CoA oxidase: ACOX1, ACOX3.
  3-Oxo-OPC4-CoA => (+)-7-Isojasmonic acid CoA. (+)-7-Isojasmonic acid CoA + Acetyl-CoA <=> CoA + 3-Oxo-OPC4-CoA (R07899, EC 2.3.1.16). Catalysed by acetyl-CoA acyltransferase 1: ACAA1.
  (9Z,12Z,15Z)-Octadecatrienoic acid => Stearidonic acid. (9Z,12Z,15Z)-Octadecatrienoic acid + Reduced acceptor + Oxygen <=> Stearidonic acid + Acceptor + 2 H2O (R07861, EC 1.14.19.-). Catalysed by acyl-CoA 6-desaturase (Delta-6 desaturase): FADS2 (100470289).
  Phosphatidylcholine => (9Z,12Z,15Z)-Octadecatrienoic acid. Phosphatidylcholine + H2O <=> 1-Acyl-sn-glycero-3-phosphocholine + (9Z,12Z,15Z)-Octadecatrienoic acid (R07859, EC 3.1.1.4). Catalysed by secretory phospholipase A2: PLA2G5 (100484745), PLA2G2E (100478212), 100463545, PLA2G2F (100463798), PLA2G2C (100464051), PLA2G10 (100471349), PLA2G3 (100479059), PLA2G12A (100475358), PLA2G12B (100480927), PLA2G1B (100473488); cytosolic phospholipase A2: PLA2G4E (100470490), PLA2G4A (100482619), PLA2G4F (100469987), PLA2G4D (100470240); calcium-independent phospholipase A2: PLA2G6 (100472577); HRAS-like suppressor 3: PLAAT3 (100476627).
  Phosphatidylcholine => (9Z,12Z,15Z)-Octadecatrienoic acid. Phosphatidylcholine + H2O <=> 2-Acyl-sn-glycero-3-phosphocholine + (9Z,12Z,15Z)-Octadecatrienoic acid (R07860, EC 3.1.1.32). Catalysed by HRAS-like suppressor 3: PLAAT3.

Name of this pathway: alpha-Linolenic acid metabolism - Ailuropoda melanoleuca (giant panda)
KEGG pathway aml00592
Class: Metabolism > Lipid metabolism
